Target: Aasdh
Organism: Mus musculus (translated from human by orthology)
Evidence: text mining, prediction, high-throughput screens or automatic expansion of pathway diagrams; not curated as such by hand
Identifier: Q80WC9
Protein name: Beta-alanine-activating enzyme

Text-mined or predicted regulation:
1. Transcription factors without a cited paper, each regulates transcription of Aasdh: Cebpa, Ets1, Foxa1, Foxp1, Mitf, Stat1 [PAZAR, DoRothEA confidence D]